Wybutosine-tRNA(Phe) biosynthesis in Botrytis elliptica

Class: tRNA modification. Proteins placed by automatic annotation (unreviewed entries).

Member: tRNA 4-demethylwyosine synthase (AdoMet-dependent) (EC 4.1.3.44). Genes: BELL_0256g00020 (A0A4Z1K0C2)
  N(1)-methylguanosine(37) in tRNA(Phe) + pyruvate + S-adenosyl-L-methionine = 4-demethylwyosine(37) in tRNA(Phe) + 5'-deoxyadenosine + L-methionine + CO2 + H2O [RHEA:36347]
Member: tRNA(Phe) (4-demethylwyosine(37)-C(7)) aminocarboxypropyltransferase (EC 2.5.1.114). Genes: BELL_1185g00010 (A0A4Z1IH14)
  4-demethylwyosine(37) in tRNA(Phe) + S-adenosyl-L-methionine = 4-demethyl-7-[(3S)-3-amino-3-carboxypropyl]wyosine(37) in tRNA(Phe) + S-methyl-5'-thioadenosine + H(+) [RHEA:36355]
Member: tRNA(Phe) [7-(3-amino-3-carboxypropyl)wyosine(37)-O]-methyltransferase (EC 2.1.1.290); tRNA(Phe) {7-[3-amino-3-(methoxycarbonyl)propyl]wyosine(37)-N}-methoxycarbonyltransferase (EC 2.3.1.231). Genes: BELL_0081g00170 (A0A4Z1JX97)
  7-[(3S)-3-amino-3-carboxypropyl]wyosine(37) in tRNA(Phe) + S-adenosyl-L-methionine = 7-[(3S)-(3-amino-3-methoxycarbonyl)propyl]wyosine(37) in tRNA(Phe) + S-adenosyl-L-homocysteine [RHEA:36903]
  7-[(3S)-(3-amino-3-methoxycarbonyl)propyl]wyosine(37) in tRNA(Phe) + S-adenosyl-L-methionine + CO2 = wybutosine(37) in tRNA(Phe) + S-adenosyl-L-homocysteine + 2 H(+) [RHEA:37119]
